Organism: Gloeomargarita lithophora Alchichica-D10, genome GCF_001870225.1 (Cyanobacteriota); 12 of 14 orthologous groups of one pathway present.

- GlnS, Glutamyl-tRNA synthetase (COG0008; EC 6.1.1.17): GlitD10_RS09225 (WP_071454653.1, 476 aa)
  tRNA(Glu) + L-glutamate + ATP = L-glutamyl-tRNA(Glu) + AMP + diphosphate
- HemA, Glutamyl-tRNA reductase (COG0373; EC 1.2.1.70): GlitD10_RS00745 (WP_071453188.1, 430 aa)
  (S)-4-amino-5-oxopentanoate + tRNA(Glu) + NADP(+) = L-glutamyl-tRNA(Glu) + NADPH + H(+)
- HemL, Glutamate-1-semialdehyde aminotransferase (COG0001; EC 5.4.3.8): GlitD10_RS05595 (WP_216634863.1, 437 aa), GlitD10_RS08235 (WP_071454478.1, 673 aa)
  (S)-4-amino-5-oxopentanoate = 5-aminolevulinate
- HemB, Delta-aminolevulinic acid dehydratase (porphobilinogen synthase) (COG0113; EC 4.2.1.24): GlitD10_RS13395 (WP_071455367.1, 327 aa)
  2 5-aminolevulinate = porphobilinogen + 2 H2O + H(+)
- HemC, Porphobilinogen deaminase (COG0181; EC 2.5.1.61): GlitD10_RS06035 (WP_071454097.1, 317 aa)
  4 porphobilinogen + H2O = hydroxymethylbilane + 4 NH4(+)
- HemD, Uroporphyrinogen-III synthase (COG1587; EC 4.2.1.75): GlitD10_RS00715 (WP_071453184.1, 497 aa)
  hydroxymethylbilane = uroporphyrinogen III + H2O
- HemE, Uroporphyrinogen-III decarboxylase (COG0407; EC 4.1.1.37): GlitD10_RS01985 (WP_071453401.1, 350 aa)
  uroporphyrinogen III + 4 H(+) = coproporphyrinogen III + 4 CO2
- HemF, Coproporphyrinogen III oxidase, oxygen-dependent (COG0408; EC 1.3.3.3): GlitD10_RS03575 (WP_071453689.1, 338 aa)
  coproporphyrinogen III + O2 + 2 H(+) = protoporphyrinogen IX + 2 CO2 + 2 H2O
- HemN, Coproporphyrinogen III oxidase, SAM-dependent (COG0635; EC 1.3.98.3): GlitD10_RS06665 (WP_071454207.1, 483 aa), GlitD10_RS11945 (WP_071455117.1, 408 aa)
  coproporphyrinogen III + 2 S-adenosyl-L-methionine = protoporphyrinogen IX + 2 5'-deoxyadenosine + 2 L-methionine + 2 CO2
- FldA, Protoporphyrinogen IX dehydrogenase (menaquionone) (COG0716; EC 1.3.5.3): GlitD10_RS13690 (WP_071455418.1, 170 aa)
  protoporphyrinogen IX + 3 a quinone = protoporphyrin IX + 3 a quinol
- HemJ, Protoporphyrinogen oxidase HemJ (COG1981; EC 1.3.99.-): GlitD10_RS12545 (WP_071455225.1, 184 aa)
- HemH, Protoheme ferro-lyase (ferrochelatase) (COG0276; EC 4.99.1.1): GlitD10_RS04310 (WP_071453805.1, 388 aa)
Not found in this genome: HemY (COG1232), CysG2 (COG1648)

Pathway or system: Heme biosynthesis.
